SPDL1: predicted functional interactions
Reactome functional interaction network. Organism: Homo sapiens.

- SPDL1 has a predicted functional interaction (classifier score) with AURKA (0.88), CDC25C (0.89), CENPW (0.89), FBXO5 (0.95), KIF11 (0.95), KIF14 (0.88), KIF18B (0.90), KIF23 (0.94), NCAPG (0.91), NCAPG2 (0.92), NCAPH (0.92), NUSAP1 (0.94), PRC1 (0.89), RACGAP1 (0.89), SKA3 (0.95), SMC2 (0.93), SMC4 (0.96), SPAG5 (0.92), TACC3 (0.88), TPX2 (0.94), TRIP13 (0.91), TTK (0.91), TUBA1B (0.89).